# RNA processing > RNA 3'-end processing > snRNA maturation

Organism: Populus trichocarpa
Source: MapMan bin assignment (PLAZA 5.0)

RNA processing > RNA 3'-end processing > snRNA maturation > DSP snRNA processing complex (6):
LOC18098430, LOC7496777, Potri.017G076300, LOC112325077, LOC7482439, LOC7482440

Identifier: 16.3.2
Parent bin: RNA processing > RNA 3'-end processing
Child terms with annotated genes: RNA processing > RNA 3'-end processing > snRNA maturation > DSP snRNA processing complex (6)
